IMP biosynthesis via salvage pathway in Coniosporium apollinis CBS 100218

Class: Purine metabolism. Proteins placed by automatic annotation (unreviewed entries).

Other members. Genes: W97_03419 (R7YQW6)
